Carbohydrate metabolism > oxidative pentose phosphate pathway > oxidative phase > 6-phosphogluconate dehydrogenase
Panicum hallii, MapMan bin assignment (PLAZA 5.0)

Identifier: 3.9.1.3
Parent bin: Carbohydrate metabolism > oxidative pentose phosphate pathway > oxidative phase

Genes assigned to this bin (3):
- Pahal.4G351400
- Pahal.5G026700
- Pahal.8G175500
